Clusters of the STRING functional association network
Organism: Escherichia coli CFT073
Each line gives the genes, then the name.

leuD, leuC, leuB, leuA, ilvI, ilvH, poxB, ldhA, pykF, ppsA, pykA, dld, pckA, ilvN, ilvB, ilvG, ilvM, ilvE, ilvD, ilvA, ilvC, ppc, c5039 -> Valine, leucine and isoleucine biosynthesis, and Pyruvate kinase
ilvI, ilvH, ilvN, ilvB, ilvG, ilvM, ilvE, ilvD, ilvA, ilvC -> Valine metabolic process
ilvI, ilvH, ilvN, ilvB, ilvC -> Acetolactate synthase activity
pykF, ppsA, pykA, pckA, ppc -> Pyruvate kinase, and Phosphoenolpyruvate carboxykinase activity
caiE, caiD, caiC, caiB, caiA, caiT, fixA, fixC, fixX, yaaU, yafH, ybaC, ydiF, ydiO, ydiQ, ydiR, ydiS, ydiT, ydiD, fadD, c2464, c2467, atoD, atoA, atoE, atoB, fadJ, fadI, fadL, ygcN, ygcO, yqeF, c3498, ygjL, fadA, fadB, c5023, aidB, c5301 -> Mixed, incl. Fatty acid degradation, and Carnitine metabolic process
yafH, ydiF, ydiO, fadD, c2464, c2467, atoD, atoA, atoE, atoB, fadJ, fadI, fadL, yqeF, c3498, ygjL, fadA, fadB, c5023, aidB, c5301 -> Mixed, incl. Benzoate degradation, and Acyl-CoA dehydrogenase, middle domain
yafH, ydiO, fadD, c2464, c2467, fadJ, fadI, fadL, yqeF, c3498, ygjL, fadA, fadB, c5023, aidB, c5301 -> Mixed, incl. Lipid oxidation, and Acyl-CoA dehydrogenase, C-terminal domain
yafH, ydiO, c2464, c2467, fadJ, fadI, yqeF, fadA, fadB, c5023, c5301 -> Benzoate degradation, and Acyl-CoA dehydrogenase, N-terminal domain
yafH, fadJ, fadI, fadA, fadB -> Lipid oxidation
rpsT, rpsB, tsf, rpmJ2, ykgM, tig, rpsA, rplT, infC, rplY, rplS, rpsP, relA, rpsU, rpsO, rpmA, rpsI, rplM, yhdL, rplQ, rpsD, rpsK, rpsM, rplO, rpmD, rpsE, rplR, rplF, rpsH, rpsN, rplE, rplX, rplN, rpsQ, rpmC, rplP, rpsC, rplV, rpsS, rplB, rplW, rplD, rplC, tufA, fusA, rpsG, rpsL, rpmG, rpmB, tufB, rplK, rplA, rplJ, rplL, rpsF, rpsR, rplI -> Ribosome
ydiF, atoD, atoA, atoE, atoB -> Coenzyme A transferase family I, and acetyl-CoA C-acetyltransferase activity
caiE, caiD, caiC, caiB, caiA, caiT, fixA, fixC, fixX, yaaU, ydiQ, ydiR, ydiS, ydiT, ydiD, ygcN, ygcO -> Mixed, incl. Carnitine metabolic process, and Protein FixC-like
fixA, fixC, fixX, yaaU, ydiQ, ydiR, ydiS, ydiT, ydiD, ygcN, ygcO -> Mixed, incl. Protein FixC-like, and Ferredoxin-like, FixX
fixA, fixC, fixX, yaaU, ygcN, ygcO -> Protein FixC-like, and Ferredoxin-like, FixX
rpsB, tsf, rpsA, rplY, rplS, rpsP, relA, rpsO, rpmA, rpsI, rplM, yhdL, rplQ, rpsD, rpsK, rpsM, rplO, rpmD, rpsE, rplR, rplF, rpsH, rpsN, rplE, rplX, rplN, rpsQ, rpmC, rplP, rpsC, rplV, rpsS, rplB, rplW, rplD, rplC, tufA, fusA, rpsG, rpsL, rpmG, rpmB, tufB, rplK, rplA, rplJ, rplL, rpsF, rpsR, rplI -> Ribosome
ydiQ, ydiR, ydiS, ydiT, ydiD -> Electron transfer flavoprotein domain, and HI0933-like protein
caiD, caiC, caiB, caiA, caiT -> Carnitine metabolic process
ykgE, ykgF, ykgG, gcl, gip, ybbQ, ycdW, ydiH, ydiJ, ydiK, yghK, glcB, glcG, glcD, glcC, gph, yiaE, c4422, c4423, lldP, lldR, lldD, aceB, aceA, c4973, aceK, iclR, yjcG, yjcH -> Mixed, incl. Glyoxylate metabolic process, and Monocarboxylic acid transmembrane transporter activity
gcl, gip, ybbQ, ycdW, yghK, glcB, glcG, glcD, glcC, gph, yiaE, aceB, aceA, c4973, aceK, iclR -> Mixed, incl. Glyoxylate metabolic process, and Glyoxylate reductase activity
gcl, gip, ybbQ, ycdW, glcD, gph, yiaE -> Mixed, incl. Glyoxylate reductase activity, and Glyoxylate metabolic process
rpsB, rplS, rpsP, relA, rpsO, rpmA, rpsI, rplM, yhdL, rplQ, rpsD, rpsK, rpsM, rplO, rpmD, rpsE, rplR, rplF, rpsH, rpsN, rplE, rplX, rplN, rpsQ, rpmC, rplP, rpsC, rplV, rpsS, rplB, rplW, rplD, rplC, rpsG, rplK, rplA, rplJ, rplL, rpsF, rpsR, rplI -> Ribosome
rpsB, relA, rplM, yhdL, rplQ, rpsD, rpsM, rplO, rpmD, rpsE, rplR, rplF, rpsH, rpsN, rplE, rplX, rplN, rpsQ, rpmC, rplP, rpsC, rplV, rpsS, rplB, rplW, rplD, rplC, rpsG, rplK -> Ribosome
aceB, aceA, c4973, aceK, iclR -> Glyoxylate cycle, and Bacterial transcriptional regulator
ykgE, ykgF, ykgG, ydiH, ydiJ, ydiK, c4422, c4423, lldP, lldR, lldD -> Mixed, incl. LUD domain, and Lactate transport
rpsB, yhdL, rpsD, rpsM, rplO, rpmD, rpsE, rplR, rplF, rpsH, rpsN, rplE, rplX, rplN, rplP, rpsC, rplV, rpsS, rplB, rplW, rplD, rplC, rpsG, rplK -> rRNA-binding
ykgE, ykgF, ykgG, lldP, lldR, lldD -> Mixed, incl. LUD domain, and Lactate transport
rpsB, yhdL, rpsD, rpsM, rpsE, rplP, rpsC, rplV, rpsS, rplB, rplW, rplD, rplC, rpsG, rplK -> Ribosomal subunit, and rRNA-binding
qor, c5021, c5022, c5024, c5025 -> Mixed, incl. Coenzyme A transferase, and Zinc-binding dehydrogenase
fabZ, accA, c0318, c0319, c0321, c0322, c0323, c0325, c0330, ybaW, tesB, ybbN, ybbO, tesA, ybbA, ybbP, deoR, fabA, c1186, c1187, c1188, c1189, c1190, c1191, c1192, c1193, c1194, c1196, c1197, c1198, acpP-2, c1200, c1201, c1202, c1203, c1204, fabH, fabD, acpP, fabF, c1689, yciA, fabI, hdhA, c2463, c2669, c2670, accD, fabB, fucR, accB, accC, c4020, yjfQ -> Mixed, incl. Fatty acid biosynthesis, and HotDog domain superfamily
yhdL, rplV, rplB, rplW, rplD, rplC -> Mixed, incl. Large ribosomal subunit, and Nucleotide-binding alpha-beta plait domain superfamily
fabZ, accA, ybaW, tesB, ybbN, ybbO, tesA, ybbA, ybbP, fabA, c1186, c1187, c1188, c1189, c1190, c1191, c1192, c1193, c1194, c1196, c1197, c1198, acpP-2, c1200, c1201, c1202, c1203, c1204, fabH, fabD, acpP, fabF, c1689, yciA, fabI, c2463, accD, fabB, accB, accC -> Mixed, incl. Fatty acid biosynthesis, and HotDog domain superfamily
fabZ, accA, fabA, c1186, c1187, c1188, c1189, c1190, c1191, c1192, c1193, c1194, c1196, c1197, c1198, acpP-2, c1200, c1201, c1202, c1203, c1204, fabH, fabD, acpP, fabF, c1689, fabI, c2463, accD, fabB, accB, accC -> Mixed, incl. Fatty acid biosynthesis, and Acyl carrier activity
fabZ, accA, fabA, c1186, c1187, c1189, fabH, fabD, acpP, fabF, c1689, fabI, c2463, accD, fabB, accB, accC -> Fatty acid biosynthesis
fabZ, fabA, c1186, c1187, c1189, fabH, fabD, fabF, fabI, c2463, fabB -> Fatty acid synthase activity
fabH, fabD, fabF, fabI, c2463, fabB -> Fatty acid biosynthesis
accA, c1689, accD, accB, accC -> CoA carboxylase activity
c1188, c1190, c1191, c1192, c1193, c1194, c1196, c1197, c1198, acpP-2, c1200, c1201, c1202 -> Mixed, incl. HotDog domain superfamily, and Acyl carrier activity
c1188, c1190, c1191, c1192, c1193 -> Mixed, incl. Outer membrane lipoprotein carrier protein LolA-like, and FabA-like domain
c1196, acpP-2, c1200, c1201, c1202 -> Mixed, incl. Acyl carrier activity, and Phosphate acyltransferases
ybbN, ybbO, tesA, ybbA, ybbP -> Mixed, incl. MacB, ATP-binding domain, and acyl-CoA hydrolase activity
